Organism: Marinobacter vinifirmus. Proteins placed by automatic annotation (unreviewed entries).

Sub-pathway: L-homocysteine from S-adenosyl-L-homocysteine
Step 1 of 1: adenosylhomocysteinase (EC 3.13.2.1). Genes: ahcY (B9Q17_14032, A0A7Z1IPC7)
  S-adenosyl-L-homocysteine + H2O = L-homocysteine + adenosine [RHEA:21708]

Pathway: L-homocysteine biosynthesis (amino-acid biosynthesis) in Marinobacter vinifirmus.
